A KEGG organism pathway
Organism: Microterricola viridarii (Prokaryotes > Bacteria > Actinomycetota > Microterricola)
The steps and any description are KEGG's general ones. This genome's genes are matched to them by orthology.

Reactions:
* di-trans,poly-cis-Undecaprenyl diphosphate => di-trans,poly-cis-Undecaprenyl phosphate. di-trans,poly-cis-Undecaprenyl diphosphate + H2O <=> di-trans,poly-cis-Undecaprenyl phosphate + Orthophosphate (R05627, EC 3.6.1.27). Catalysed by undecaprenyl-diphosphatase: AWU67_06100.
* UDP-N-acetyl-D-glucosamine + di-trans,poly-cis-Undecaprenyl phosphate => N-Acetyl-alpha-D-glucosaminyl-diphospho-ditrans,octacis-undecaprenol. UDP-N-acetyl-D-glucosamine + di-trans,poly-cis-Undecaprenyl phosphate <=> N-Acetyl-alpha-D-glucosaminyl-diphospho-ditrans,octacis-undecaprenol + UMP (R12859, EC 2.7.8.33). Catalysed by UDP-GlcNAc:undecaprenyl-phosphate/decaprenyl-phosphate GlcNAc-1-phosphate transferase: AWU67_02730.

Name of this pathway: Teichoic acid biosynthesis - Microterricola viridarii
KEGG pathway mvd00552
Class: Metabolism > Glycan biosynthesis and metabolism
